2763664.3 (emmamglass/ProbioticsAndWomensHealth): Valine, leucine and isoleucine degradation
Organism: Jutongia hominis
6 reactions and 3 genes.
The model file names no subsystems; reactions are grouped by the subsystem or pathway that their identifiers have in BiGG, VMH, KEGG or MetaCyc, so a group may be only a fragment of its pathway.
Identifiers like dalk:DSCA_58830 are KEGG genes, often of other species, which seem to stand in for this genome's matching genes.

- Isovaleryl-CoA + FAD <=> Dimethylacryloyl-CoA + FADH2 in the cytosol. Isovaleryl-Coa Dehydrogenase (EC 1.3.8.4, 1.3.99.10, 1.3.99.3), encoded by dalk:DSCA_58830.
- ATP + Propionyl-CoA + H2CO3 => D-methylmalonyl-CoA + ADP + Phosphate + H+ in the cytosol. Propionyl-Coa Carboxylase (EC 6.4.1.3), encoded by acit:HPK19_05230.
- 4MOP + TPP + H+ <=> 3-Methyl-1-hydroxybutyl-TPP + CO2 in the cytosol. 3-methyl-2-oxobutanoate dehydrogenase, 4-Methyl-2-oxopentanoate transforming (EC 1.2.4.4), encoded by vbl:L21SP4_02476.
- TPP + H+ + 3MOP <=> 2-Methyl-1-hydroxybutyl-TPP + CO2 in the cytosol. 3-methyl-2-oxobutanoate dehydrogenase, 3-Methyl-2-oxopentanoate transforming (EC 1.2.4.4), encoded by vbl:L21SP4_02476.
- 2-Methyl-1-hydroxypropyl-TPP + Lipoamide <=> TPP + S-(2-Methylpropionyl)-dihydrolipoamide in the cytosol. 3-methyl-2-oxobutanoate dehydrogenase, 2-Methyl-1-hydroxypropyl-ThPP transforming (EC 1.2.4.4), encoded by vbl:L21SP4_02476.
- TPP + H+ + 3-Methyl-2-oxobutanoate <=> CO2 + 2-Methyl-1-hydroxypropyl-TPP in the cytosol. 3-methyl-2-oxobutanoate dehydrogenase (EC 1.2.4.4), encoded by vbl:L21SP4_02476.

Genes: dalk:DSCA_58830, vbl:L21SP4_02476, acit:HPK19_05230